Urea degradation in Mycolicibacterium neworleansense

Class: Nitrogen metabolism. Proteins placed by automatic annotation (unreviewed entries).

Sub-pathway: CO(2) and NH(3) from urea (urease route)
Step 1 of 1: urease (EC 3.5.1.5). Genes: ureB (BN2156_00981, A0A0H5RJD4), ureA (BN2156_00980, A0A0H5RKV3), ureC (BN2156_00982, A0A0H5RZI8)
  urea + 2 H2O + H(+) = hydrogencarbonate + 2 NH4(+) [RHEA:20557]
